# Bacterial chemotaxis - Vreelandella sp. SM1641
KEGG pathway vrs02030
Organism: Vreelandella sp. SM1641 (Prokaryotes > Bacteria > other Gammaproteobacteria > Vreelandella)
Projected from a reference pathway through KEGG orthologs, so not all of it need apply to this organism.
Class: Cellular Processes > Cell motility

Interactions and regulation (reference wiring, genes placed by orthology)
  Key: -> activation, -| inhibition, => induced expression, =| repressed expression, --- binding, -+- dissociation, ..> indirect effect, -/- lost interaction, ... state change.
  V8F66_18240 [cheA] -> V8F66_18245 [cheY]; cheB (phosphorylation)
  cheB -> V8F66_18225 [mcp]/V8F66_14165 [tsr] (demethylation, inhibition)
  V8F66_18225 [mcp]/V8F66_14165 [tsr] -> the complex of V8F66_18255 [cheW] + V8F66_18240 [cheA]
  V8F66_18235 [cheR] -> V8F66_18225 [mcp]/V8F66_14165 [tsr] (methylation, inhibition)
  D-Ribose -> V8F66_07070 [rbsB]
  Serine -> V8F66_14165 [tsr]
  V8F66_14165 [tsr] -> the complex of V8F66_18255 [cheW] + V8F66_18240 [cheA]

Genes
  V8F66_18225: methyl-accepting chemotaxis protein [K03406]
  V8F66_14165: methyl-accepting chemotaxis protein [K05874]
  V8F66_07070: sugar ABC transporter substrate-binding protein [K10439]
  V8F66_18240: response regulator [K03407; EC 2.7.13.3]
  V8F66_18255: chemotaxis protein CheW [K03408]
  V8F66_18245: response regulator [K03413]
  cheB (V8F66_18230): (GenBank) chemotaxis-specific protein-glutamate methyltransferase CheB [K03412; EC 3.1.1.61, 3.5.1.44]
  V8F66_18235: CheR family methyltransferase [K00575; EC 2.1.1.80]
